Alginate biosynthesis in Streptomyces antnestii

Class: Glycan biosynthesis. Proteins placed by automatic annotation (unreviewed entries).

Other members. Genes: EOT10_39880 (A0A3S2W6M7)
